9755 (GEMsforTrophicLevels): Protein degradation
Organism: Physeter macrocephalus
36 reactions and 24 genes.

- albumin + 608 ATP + 1216 H2O → 608 ADP + 63 alanine + 27 arginine + 17 asparagine + 36 aspartate + 35 cysteine + 62 glutamate + 20 glutamine + 13 glycine + 619 H+ + 16 histidine + 9 isoleucine + 64 leucine + 60 lysine + 7 methionine + 35 phenylalanine + 608 Pi + 24 proline + 28 serine + 29 threonine + 2 tryptophan + 19 tyrosine + 43 valine in the cytosol. HMR_5258, encoded by ALB.
- albumin [lysosome] + 608 ATP [lysosome] + 1216 H2O [lysosome] → 608 ADP [lysosome] + 63 alanine [lysosome] + 27 arginine [lysosome] + 17 asparagine [lysosome] + 36 aspartate [lysosome] + 35 cysteine [lysosome] + 62 glutamate [lysosome] + 20 glutamine [lysosome] + 13 glycine [lysosome] + 619 H+ [cytosol] + 16 histidine [lysosome] + 9 isoleucine [lysosome] + 64 leucine [lysosome] + 60 lysine [lysosome] + 7 methionine [lysosome] + 35 phenylalanine [lysosome] + 608 Pi [lysosome] + 24 proline [lysosome] + 28 serine [lysosome] + 29 threonine [lysosome] + 2 tryptophan [lysosome] + 19 tyrosine [lysosome] + 43 valine [lysosome]. HMR_5259, encoded by CTSO or CTSL or TPP1 or LOC102984870 or LOC112067657 or LOC102974923 or ENSPCTG00005006179 or CTSC or CTSS or CTSK or CTSF or CTSD or ENSPCTG00005013827 or LGMN or NAPSA or CTSA or CTSZ or CTSW or CTSB or CTSH or LOC102988543.
- antichymotrypsin + 422 ATP + 844 H2O → 422 ADP + 34 alanine + 16 arginine + 19 asparagine + 25 aspartate + 3 cysteine + 29 glutamate + 17 glutamine + 16 glycine + 434 H+ + 9 histidine + 20 isoleucine + 59 leucine + 26 lysine + 14 methionine + 25 phenylalanine + 422 Pi + 16 proline + 30 serine + 29 threonine + 3 tryptophan + 9 tyrosine + 24 valine in the cytosol. HMR_5260, no gene assigned.
- antichymotrypsin + 422 ATP + 844 H2O → 422 ADP + 34 alanine + 16 arginine + 19 asparagine + 25 aspartate + 3 cysteine + 29 glutamate + 17 glutamine + 16 glycine + 434 H+ + 9 histidine + 20 isoleucine + 59 leucine + 26 lysine + 14 methionine + 25 phenylalanine + 422 Pi + 16 proline + 30 serine + 29 threonine + 3 tryptophan + 9 tyrosine + 24 valine in the lysosome. HMR_5261, encoded by CTSO or CTSL or TPP1 or LOC102984870 or LOC112067657 or LOC102974923 or ENSPCTG00005006179 or CTSC or CTSS or CTSK or CTSF or CTSD or ENSPCTG00005013827 or LGMN or NAPSA or CTSA or CTSZ or CTSW or CTSB or CTSH or LOC102988543.
- antitrypsin + 417 ATP + 834 H2O → 417 ADP + 26 alanine + 7 arginine + 19 asparagine + 24 aspartate + 3 cysteine + 32 glutamate + 18 glutamine + 24 glycine + 432 H+ + 13 histidine + 20 isoleucine + 51 leucine + 34 lysine + 10 methionine + 27 phenylalanine + 417 Pi + 19 proline + 25 serine + 30 threonine + 3 tryptophan + 6 tyrosine + 27 valine in the cytosol. HMR_5262, no gene assigned.
- antitrypsin + 417 ATP + 834 H2O → 417 ADP + 26 alanine + 7 arginine + 19 asparagine + 24 aspartate + 3 cysteine + 32 glutamate + 18 glutamine + 24 glycine + 432 H+ + 13 histidine + 20 isoleucine + 51 leucine + 34 lysine + 10 methionine + 27 phenylalanine + 417 Pi + 19 proline + 25 serine + 30 threonine + 3 tryptophan + 6 tyrosine + 27 valine in the lysosome. HMR_5263, encoded by CTSO or CTSL or TPP1 or LOC102984870 or LOC112067657 or LOC102974923 or ENSPCTG00005006179 or CTSC or CTSS or CTSK or CTSF or CTSD or ENSPCTG00005013827 or LGMN or NAPSA or CTSA or CTSZ or CTSW or CTSB or CTSH or LOC102988543.
- apoB100 + 4560 ATP + 9120 H2O → 4560 ADP + 275 alanine + 150 arginine + 247 asparagine + 233 aspartate + 25 cysteine + 298 glutamate + 230 glutamine + 207 glycine + 4584 H+ + 115 histidine + 285 isoleucine + 533 leucine + 357 lysine + 79 methionine + 224 phenylalanine + 4560 Pi + 171 proline + 392 serine + 300 threonine + 37 tryptophan + 151 tyrosine + 252 valine in the cytosol. HMR_5264, no gene assigned.
- apoB100 + 4560 ATP + 9120 H2O → 4560 ADP + 275 alanine + 150 arginine + 247 asparagine + 233 aspartate + 25 cysteine + 298 glutamate + 230 glutamine + 207 glycine + 4584 H+ + 115 histidine + 285 isoleucine + 533 leucine + 357 lysine + 79 methionine + 224 phenylalanine + 4560 Pi + 171 proline + 392 serine + 300 threonine + 37 tryptophan + 151 tyrosine + 252 valine in the lysosome. HMR_5265, encoded by CTSO or CTSL or TPP1 or LOC102984870 or LOC112067657 or LOC102974923 or ENSPCTG00005006179 or CTSC or CTSS or CTSK or CTSF or CTSD or ENSPCTG00005013827 or LGMN or NAPSA or CTSA or CTSZ or CTSW or CTSB or CTSH or LOC102988543.
- apo-[ACP] + 123 ATP + 246 H2O → 123 ADP + 11 alanine + 9 arginine + asparagine + 8 aspartate + 2 cysteine + 5 glutamate + 7 glutamine + 6 glycine + 123 H+ + histidine + 4 isoleucine + 20 leucine + 4 lysine + 5 methionine + 3 phenylalanine + 123 Pi + 9 proline + 8 serine + 6 threonine + 4 tyrosine + 11 valine in the cytosol. HMR_5266, no gene assigned.
- 86 ATP + 172 H2O + mitoApo-[ACP] → 86 ADP + 3 alanine + arginine + asparagine + 13 aspartate + cysteine + 9 glutamate + 3 glutamine + 3 glycine + 100 H+ + histidine + 8 isoleucine + 10 leucine + 7 lysine + 5 methionine + 3 phenylalanine + 86 Pi + 5 proline + 3 serine + threonine + 4 tyrosine + 6 valine in the mitochondria. HMR_5267, no gene assigned.
- apoC1 + 82 ATP + 164 H2O → 82 ADP + 5 alanine + 4 arginine + asparagine + 4 aspartate + 8 glutamate + 3 glutamine + 3 glycine + 81 H+ + 4 isoleucine + 12 leucine + 9 lysine + 2 methionine + 4 phenylalanine + 82 Pi + 4 proline + 9 serine + 3 threonine + tryptophan + 7 valine in the cytosol. HMR_5268, no gene assigned.
- apoC2 + 100 ATP + 200 H2O → 100 ADP + 7 alanine + 2 arginine + asparagine + 4 aspartate + 8 glutamate + 8 glutamine + 5 glycine + 104 H+ + isoleucine + 15 leucine + 6 lysine + 3 methionine + 4 phenylalanine + 100 Pi + 5 proline + 9 serine + 10 threonine + tryptophan + 5 tyrosine + 7 valine in the cytosol. HMR_5269, no gene assigned.
- apoC3 + 98 ATP + 196 H2O → 98 ADP + 15 alanine + 4 arginine + 7 aspartate + 5 glutamate + 6 glutamine + 3 glycine + 100 H+ + histidine + 11 leucine + 6 lysine + 3 methionine + 4 phenylalanine + 98 Pi + 3 proline + 12 serine + 5 threonine + 3 tryptophan + 2 tyrosine + 9 valine in the cytosol. HMR_5270, no gene assigned.
- 2673 ATP + fibrinogen + 5346 H2O → 2673 ADP + 134 alanine + 134 arginine + 138 asparagine + 176 aspartate + 48 cysteine + 186 glutamate + 110 glutamine + 262 glycine + 2747 H+ + 62 histidine + 104 isoleucine + 166 leucine + 154 lysine + 48 methionine + 98 phenylalanine + 2673 Pi + 114 proline + 278 serine + 182 threonine + 60 tryptophan + 98 tyrosine + 122 valine in the cytosol. HMR_5271, no gene assigned.
- 2673 ATP + fibrinogen + 5346 H2O → 2673 ADP + 134 alanine + 134 arginine + 138 asparagine + 176 aspartate + 48 cysteine + 186 glutamate + 110 glutamine + 262 glycine + 2747 H+ + 62 histidine + 104 isoleucine + 166 leucine + 154 lysine + 48 methionine + 98 phenylalanine + 2673 Pi + 114 proline + 278 serine + 182 threonine + 60 tryptophan + 98 tyrosine + 122 valine in the lysosome. HMR_5272, encoded by CTSO or CTSL or TPP1 or LOC102984870 or LOC112067657 or LOC102974923 or ENSPCTG00005006179 or CTSC or CTSS or CTSK or CTSF or CTSD or ENSPCTG00005013827 or LGMN or NAPSA or CTSA or CTSZ or CTSW or CTSB or CTSH or LOC102988543.
- 405 ATP + 810 H2O + haptoglobin → 405 ADP + 30 alanine + 9 arginine + 21 asparagine + 25 aspartate + 12 cysteine + 25 glutamate + 17 glutamine + 31 glycine + 411 H+ + 13 histidine + 18 isoleucine + 31 leucine + 35 lysine + 5 methionine + 8 phenylalanine + 405 Pi + 21 proline + 18 serine + 22 threonine + 8 tryptophan + 21 tyrosine + 36 valine in the cytosol. HMR_5273, no gene assigned.
- 405 ATP + 810 H2O + haptoglobin → 405 ADP + 30 alanine + 9 arginine + 21 asparagine + 25 aspartate + 12 cysteine + 25 glutamate + 17 glutamine + 31 glycine + 411 H+ + 13 histidine + 18 isoleucine + 31 leucine + 35 lysine + 5 methionine + 8 phenylalanine + 405 Pi + 21 proline + 18 serine + 22 threonine + 8 tryptophan + 21 tyrosine + 36 valine in the lysosome. HMR_5274, encoded by CTSO or CTSL or TPP1 or LOC102984870 or LOC112067657 or LOC102974923 or ENSPCTG00005006179 or CTSC or CTSS or CTSK or CTSF or CTSD or ENSPCTG00005013827 or LGMN or NAPSA or CTSA or CTSZ or CTSW or CTSB or CTSH or LOC102988543.
- 809 ATP + 1618 H2O + plasminogen → 809 ADP + 37 alanine + 42 arginine + 40 asparagine + 36 aspartate + 48 cysteine + 56 glutamate + 31 glutamine + 62 glycine + 810 H+ + 24 histidine + 22 isoleucine + 48 leucine + 49 lysine + 11 methionine + 21 phenylalanine + 809 Pi + 69 proline + 56 serine + 61 threonine + 19 tryptophan + 30 tyrosine + 48 valine in the cytosol. HMR_5275, no gene assigned.
- 809 ATP + 1618 H2O + plasminogen → 809 ADP + 37 alanine + 42 arginine + 40 asparagine + 36 aspartate + 48 cysteine + 56 glutamate + 31 glutamine + 62 glycine + 810 H+ + 24 histidine + 22 isoleucine + 48 leucine + 49 lysine + 11 methionine + 21 phenylalanine + 809 Pi + 69 proline + 56 serine + 61 threonine + 19 tryptophan + 30 tyrosine + 48 valine in the lysosome. HMR_5276, encoded by CTSO or CTSL or TPP1 or LOC102984870 or LOC112067657 or LOC102974923 or ENSPCTG00005006179 or CTSC or CTSS or CTSK or CTSF or CTSD or ENSPCTG00005013827 or LGMN or NAPSA or CTSA or CTSZ or CTSW or CTSB or CTSH or LOC102988543.
- 621 ATP + 1242 H2O + prothrombin → 621 ADP + 42 alanine + 44 arginine + 25 asparagine + 35 aspartate + 26 cysteine + 51 glutamate + 26 glutamine + 49 glycine + 634 H+ + 13 histidine + 22 isoleucine + 51 leucine + 29 lysine + 9 methionine + 21 phenylalanine + 621 Pi + 33 proline + 38 serine + 36 threonine + 14 tryptophan + 21 tyrosine + 37 valine in the cytosol. HMR_5277, no gene assigned.
- 621 ATP + 1242 H2O + prothrombin → 621 ADP + 42 alanine + 44 arginine + 25 asparagine + 35 aspartate + 26 cysteine + 51 glutamate + 26 glutamine + 49 glycine + 634 H+ + 13 histidine + 22 isoleucine + 51 leucine + 29 lysine + 9 methionine + 21 phenylalanine + 621 Pi + 33 proline + 38 serine + 36 threonine + 14 tryptophan + 21 tyrosine + 37 valine in the lysosome. HMR_5278, encoded by CTSO or CTSL or TPP1 or LOC102984870 or LOC112067657 or LOC102974923 or ENSPCTG00005006179 or CTSC or CTSS or CTSK or CTSF or CTSD or ENSPCTG00005013827 or LGMN or NAPSA or CTSA or CTSZ or CTSW or CTSB or CTSH or LOC102988543.
- [apotransferin] + 697 ATP + 1394 H2O → 697 ADP + 61 alanine + 27 arginine + 34 asparagine + 45 aspartate + 40 cysteine + 42 glutamate + 17 glutamine + 52 glycine + 699 H+ + 19 histidine + 15 isoleucine + 65 leucine + 58 lysine + 10 methionine + 28 phenylalanine + 697 Pi + 32 proline + 41 serine + 30 threonine + 8 tryptophan + 26 tyrosine + 48 valine in the cytosol. HMR_5279, no gene assigned.
- [apotransferin] + 697 ATP + 1394 H2O → 697 ADP + 61 alanine + 27 arginine + 34 asparagine + 45 aspartate + 40 cysteine + 42 glutamate + 17 glutamine + 52 glycine + 699 H+ + 19 histidine + 15 isoleucine + 65 leucine + 58 lysine + 10 methionine + 28 phenylalanine + 697 Pi + 32 proline + 41 serine + 30 threonine + 8 tryptophan + 26 tyrosine + 48 valine in the lysosome. HMR_5280, encoded by CTSO or CTSL or TPP1 or LOC102984870 or LOC112067657 or LOC102974923 or ENSPCTG00005006179 or CTSC or CTSS or CTSK or CTSF or CTSD or ENSPCTG00005013827 or LGMN or NAPSA or CTSA or CTSZ or CTSW or CTSB or CTSH or LOC102988543.
- apoE + 316 ATP + 632 H2O → 316 ADP + 39 alanine + 34 arginine + asparagine + 11 aspartate + 2 cysteine + 40 glutamate + 32 glutamine + 18 glycine + 320 H+ + 2 histidine + 2 isoleucine + 41 leucine + 13 lysine + 8 methionine + 4 phenylalanine + 316 Pi + 8 proline + 14 serine + 12 threonine + 8 tryptophan + 4 tyrosine + 24 valine in the cytosol. HMR_5281, no gene assigned.
- apoE + 316 ATP + 632 H2O → 316 ADP + 39 alanine + 34 arginine + asparagine + 11 aspartate + 2 cysteine + 40 glutamate + 32 glutamine + 18 glycine + 320 H+ + 2 histidine + 2 isoleucine + 41 leucine + 13 lysine + 8 methionine + 4 phenylalanine + 316 Pi + 8 proline + 14 serine + 12 threonine + 8 tryptophan + 4 tyrosine + 24 valine in the lysosome. HMR_5282, encoded by CTSO or CTSL or TPP1 or LOC102984870 or LOC112067657 or LOC102974923 or ENSPCTG00005006179 or CTSC or CTSS or CTSK or CTSF or CTSD or ENSPCTG00005013827 or LGMN or NAPSA or CTSA or CTSZ or CTSW or CTSB or CTSH or LOC102988543.
- apoA1 + 266 ATP + 532 H2O → 266 ADP + 23 alanine + 17 arginine + 5 asparagine + 16 aspartate + 30 glutamate + 19 glutamine + 11 glycine + 273 H+ + 6 histidine + 41 leucine + 22 lysine + 4 methionine + 8 phenylalanine + 266 Pi + 10 proline + 16 serine + 12 threonine + 5 tryptophan + 7 tyrosine + 15 valine in the cytosol. HMR_5283, no gene assigned.
- apoA1 + 266 ATP + 532 H2O → 266 ADP + 23 alanine + 17 arginine + 5 asparagine + 16 aspartate + 30 glutamate + 19 glutamine + 11 glycine + 273 H+ + 6 histidine + 41 leucine + 22 lysine + 4 methionine + 8 phenylalanine + 266 Pi + 10 proline + 16 serine + 12 threonine + 5 tryptophan + 7 tyrosine + 15 valine in the lysosome. HMR_5284, encoded by CTSO or CTSL or TPP1 or LOC102984870 or LOC112067657 or LOC102974923 or ENSPCTG00005006179 or CTSC or CTSS or CTSK or CTSF or CTSD or ENSPCTG00005013827 or LGMN or NAPSA or CTSA or CTSZ or CTSW or CTSB or CTSH or LOC102988543.
- 284 ATP + 568 H2O + STAR → 284 ADP + 21 alanine + 20 arginine + 11 asparagine + 10 aspartate + 5 cysteine + 22 glutamate + 17 glutamine + 21 glycine + 277 H+ + 6 histidine + 10 isoleucine + 31 leucine + 19 lysine + 12 methionine + 6 phenylalanine + 284 Pi + 12 proline + 20 serine + 12 threonine + 5 tryptophan + 4 tyrosine + 21 valine in the lysosome. HMR_5285, encoded by CTSO or CTSL or TPP1 or LOC102984870 or LOC112067657 or LOC102974923 or ENSPCTG00005006179 or CTSC or CTSS or CTSK or CTSF or CTSD or ENSPCTG00005013827 or LGMN or NAPSA or CTSA or CTSZ or CTSW or CTSB or CTSH or LOC102988543.
- 192 ATP + GM2A + 384 H2O → 192 ADP + 10 alanine + 4 arginine + 3 asparagine + 9 aspartate + 8 cysteine + 11 glutamate + 4 glutamine + 13 glycine + 197 H+ + 3 histidine + 12 isoleucine + 28 leucine + 11 lysine + 4 methionine + 5 phenylalanine + 192 Pi + 19 proline + 20 serine + 10 threonine + 3 tryptophan + 4 tyrosine + 12 valine in the lysosome. HMR_5286, encoded by CTSO or CTSL or TPP1 or LOC102984870 or LOC112067657 or LOC102974923 or ENSPCTG00005006179 or CTSC or CTSS or CTSK or CTSF or CTSD or ENSPCTG00005013827 or LGMN or NAPSA or CTSA or CTSZ or CTSW or CTSB or CTSH or LOC102988543.
- apocytochrome-C + 324 ATP + 648 H2O → 324 ADP + 38 alanine + 23 arginine + 5 asparagine + 14 aspartate + 6 cysteine + 15 glutamate + 7 glutamine + 28 glycine + 316 H+ + 10 histidine + 6 isoleucine + 37 leucine + 14 lysine + 14 methionine + 10 phenylalanine + 324 Pi + 26 proline + 25 serine + 10 threonine + 3 tryptophan + 14 tyrosine + 20 valine in the lysosome. HMR_5287, encoded by CTSO or CTSL or TPP1 or LOC102984870 or LOC112067657 or LOC102974923 or ENSPCTG00005006179 or CTSC or CTSS or CTSK or CTSF or CTSD or ENSPCTG00005013827 or LGMN or NAPSA or CTSA or CTSZ or CTSW or CTSB or CTSH or LOC102988543.
- 349 ATP + glycogenin + 698 H2O → 349 ADP + 22 alanine + 12 arginine + 12 asparagine + 26 aspartate + 6 cysteine + 15 glutamate + 14 glutamine + 18 glycine + 360 H+ + 9 histidine + 12 isoleucine + 39 leucine + 18 lysine + 8 methionine + 20 phenylalanine + 349 Pi + 15 proline + 31 serine + 25 threonine + 7 tryptophan + 13 tyrosine + 28 valine in the cytosol. HMR_5288 (EC 4.2.1.134), encoded by HACD2 or HACD1. PMID 10395894, 10721716, 15489334, 8602861, 8661012.
- 467 ATP + 934 H2O + PPARA → 467 ADP + 31 alanine + 19 arginine + 19 asparagine + 27 aspartate + 19 cysteine + 34 glutamate + 16 glutamine + 28 glycine + 476 H+ + 13 histidine + 29 isoleucine + 47 leucine + 33 lysine + 15 methionine + 22 phenylalanine + 467 Pi + 20 proline + 37 serine + 18 threonine + 14 tyrosine + 27 valine in the lysosome. HMR_5289, encoded by CTSO or CTSL or TPP1 or LOC102984870 or LOC112067657 or LOC102974923 or ENSPCTG00005006179 or CTSC or CTSS or CTSK or CTSF or CTSD or ENSPCTG00005013827 or LGMN or NAPSA or CTSA or CTSZ or CTSW or CTSB or CTSH or LOC102988543.
- apoB48 + 4562 ATP + 9124 H2O → 4562 ADP + 276 alanine + 150 arginine + 245 asparagine + 234 aspartate + 24 cysteine + 297 glutamate + 231 glutamine + 207 glycine + 4587 H+ + 114 histidine + 287 isoleucine + 536 leucine + 356 lysine + 79 methionine + 224 phenylalanine + 4562 Pi + 171 proline + 393 serine + 299 threonine + 37 tryptophan + 153 tyrosine + 250 valine in the lysosome. HMR_5290, encoded by CTSO or CTSL or TPP1 or LOC102984870 or LOC112067657 or LOC102974923 or ENSPCTG00005006179 or CTSC or CTSS or CTSK or CTSF or CTSD or ENSPCTG00005013827 or LGMN or NAPSA or CTSA or CTSZ or CTSW or CTSB or CTSH or LOC102988543.
- 474 ATP + 948 H2O + LPL → 474 ADP + 34 alanine + 22 arginine + 20 asparagine + 22 aspartate + 10 cysteine + 31 glutamate + 13 glutamine + 32 glycine + 470 H+ + 16 histidine + 25 isoleucine + 38 leucine + 35 lysine + 7 methionine + 21 phenylalanine + 474 Pi + 20 proline + 43 serine + 25 threonine + 9 tryptophan + 17 tyrosine + 35 valine in the lysosome. HMR_5291, no gene assigned.
- 104 ATP + 208 H2O + thioredoxin → 104 ADP + 8 alanine + 3 asparagine + 7 aspartate + 5 cysteine + 10 glutamate + 5 glutamine + 5 glycine + 109 H+ + histidine + 4 isoleucine + 6 leucine + 12 lysine + 3 methionine + 9 phenylalanine + 104 Pi + 3 proline + 7 serine + 4 threonine + tryptophan + tyrosine + 11 valine in the cytosol. HMR_9817, no gene assigned.
- 165 ATP + 330 H2O + mitothioredoxin → 165 ADP + 11 alanine + 9 arginine + 4 asparagine + 12 aspartate + 3 cysteine + 6 glutamate + 10 glutamine + 10 glycine + 163 H+ + 3 histidine + 9 isoleucine + 15 leucine + 11 lysine + 4 methionine + 6 phenylalanine + 165 Pi + 12 proline + 8 serine + 12 threonine + 2 tryptophan + 2 tyrosine + 17 valine in the cytosol. HMR_9818, no gene assigned.

Genes: ALB, CTSO, CTSL, TPP1, LOC102984870, LOC112067657, LOC102974923, ENSPCTG00005006179, CTSC, CTSS, CTSK, CTSF, CTSD, ENSPCTG00005013827, LGMN, NAPSA, CTSA, CTSZ, CTSW, CTSB, CTSH, LOC102988543, HACD2, HACD1